Organism: Mus musculus
Source: Rat Genome Database disease ontology annotations
Evidence codes: ISO sequence orthology

Genes annotated directly (1):
- Bckdk (branched chain ketoacid dehydrogenase kinase): ISO from ClinVar PMID:25741868

Disease: Monostotic Fibrous Dysplasia
FIBROUS DYSPLASIA OF BONE involving only one bone.
Identifier: DOID:9007854
Synonyms: Monostotic Fibrous Dysplasias
Parent terms: is a Fibrous Dysplasia of Bone
